Organism: Trochodendron aralioides
Source: MapMan bin assignment (PLAZA 5.0)

Genes assigned to this bin (3):
- TAR622G0189
- TAR374G0503
- TAR374G1742

MapMan bin: Solute transport > carrier-mediated transport > ZIP family > metal cation transporter (IAR)
Identifier: 24.2.11.3
Parent bin: Solute transport > carrier-mediated transport > ZIP family
